AALP_AA2G170800 targets
Arabis alpina, PlantRegMap

Method: promoter motif matches that lie in conserved elements or pass the FunTFBS conservation filter

Targets with a functional binding site (FunTFBS) (11):
AALP_AA3G140600, AALP_AA7G140800, AALP_AA8G160300, AALP_AA6G294800, AALP_AA7G140900, AALP_AA2G082700, AALP_AA4G251500, AALP_AA6G332600, AALP_AA6G151400, AALP_AA7G124000, AALP_AA8G425600

Targets with a motif in a conserved element (25):
AALP_AA8G198200 AALP_AA7G232600 AALP_AA5G103400 AALP_AA2G060800 AALP_AA8G502300 AALP_AA1G250800 AALP_AA8G132500 AALP_AA3G004300 AALP_AA1G288600 AALP_AA8G306000 AALP_AA1G183000 AALP_AA7G246100 AALP_AA8G508200 AALP_AA3G035800 AALP_AA1G117000 AALP_AA2G127900 AALP_AA5G193400 AALP_AA3G349100 AALP_AA4G183900 AALP_AA3G376100 AALP_AA6G252900 AALP_AA3G240400 AALP_AA5G125300 AALP_AA4G256800 AALP_AA6G124800
